Tetrahydrofolate interconversion in Brachybacterium endophyticum

Class: One-carbon metabolism. Proteins placed by automatic annotation (unreviewed entries).

Member: glycine hydroxymethyltransferase (EC 2.1.2.1). Genes: glyA (DEO23_15440, A0A2U2RGP6)
  (6R)-5,10-methylene-5,6,7,8-tetrahydrofolate + glycine + H2O = (6S)-5,6,7,8-tetrahydrofolate + L-serine [RHEA:15481]
Member: methylenetetrahydrofolate reductase (NADH) (EC 1.5.1.54); methylenetetrahydrofolate reductase [NAD(P)H] (EC 1.5.1.20). Genes: DEO23_10120 (A0A2U2RJU8)
  (6S)-5-methyl-5,6,7,8-tetrahydrofolate + NAD(+) = (6R)-5,10-methylene-5,6,7,8-tetrahydrofolate + NADH + H(+) [RHEA:19821]
Member: methenyltetrahydrofolate cyclohydrolase (EC 3.5.4.9); methylenetetrahydrofolate dehydrogenase (NADP(+)) (EC 1.5.1.5). Genes: folD (DEO23_15435, A0A2U2RGM3)
  (6R)-5,10-methenyltetrahydrofolate + H2O = (6R)-10-formyltetrahydrofolate + H(+) [RHEA:23700]
  (6R)-5,10-methylene-5,6,7,8-tetrahydrofolate + NADP(+) = (6R)-5,10-methenyltetrahydrofolate + NADPH [RHEA:22812]
